# Cellular respiration > tricarboxylic acid cycle > isocitrate dehydrogenase heterodimer > catalytic component

Organism: Elaeis guineensis
Source: MapMan bin assignment (PLAZA 5.0)

Genes assigned to this bin (2):
- p5.00_sc00045_p0124
- p5.00_sc00012_p0210

Identifier: 2.3.3.1
Parent bin: Cellular respiration > tricarboxylic acid cycle > isocitrate dehydrogenase heterodimer
